Organism: Trochodendron aralioides
Source: MapMan bin assignment (PLAZA 5.0)

Genes assigned to this bin (1):
- TAR383G0186

MapMan bin: Protein homeostasis > ubiquitin-proteasome system > 26S proteasome > 20S core particle > alpha-type components > component alpha type-1
Identifier: 19.2.5.1.1.1
Parent bin: Protein homeostasis > ubiquitin-proteasome system > 26S proteasome > 20S core particle > alpha-type components
